# Redox homeostasis > enzymatic reactive oxygen scavenging > catalase

Organism: Oryza sativa ssp. indica
Source: MapMan bin assignment (PLAZA 5.0)

Genes assigned to this bin (2):
- OsR498G0305175000.01
- OsR498G0613333900.01

Identifier: 10.2.2
Parent bin: Redox homeostasis > enzymatic reactive oxygen scavenging
